A KEGG organism pathway
Organism: Penaeus japonicus (kuruma prawn) (Eukaryotes > Animals > other Arthropods > Crustaceans)
Genes are placed on KEGG's reference pathway by orthology. The organism may not use every step.

Genes
  122242383: large subunit 5S ribosomal RNA [K01981]
  122261046: large subunit ribosomal protein L1 [K02863]
  mRpL10 (122256022): large subunit ribosomal protein L10 [K02864]
  RpL10Ab (122260328): large subunit ribosomal protein L10Ae [K02865]
  RpL10 (122258967): large subunit ribosomal protein L10e [K02866]
  mRpL11 (122253360): large subunit ribosomal protein L11 [K02867]
  RpL11 (122260021): large subunit ribosomal protein L11e [K02868]
  122253811: 60S ribosomal protein L12-like [K02870]
  mRpL13 (122243762): large subunit ribosomal protein L13 [K02871]
  RpL13 (122260832): large subunit ribosomal protein L13e [K02873]
  RpL14 (122252080): large subunit ribosomal protein L14e [K02875]
  mRpL15 (122254885): large subunit ribosomal protein L15 [K02876]
  RpL15 (122265914): large subunit ribosomal protein L15e [K02877]
  mRpL17 (122248818): large subunit ribosomal protein L17 [K02879]
  RpL17 (122257808): large subunit ribosomal protein L17e [K02880]
  mRpL18 (122250645): large subunit ribosomal protein L18 [K02881]
  RpL18A (122253834): large subunit ribosomal protein L18Ae [K02882]
  RpL18 (122255217): large subunit ribosomal protein L18e [K02883]
  mRpL2 (122266689): large subunit ribosomal protein L2 [K02886]
  mRpL20 (122256784): large subunit ribosomal protein L20 [K02887]
  mRpL21 (122257235): large subunit ribosomal protein L21 [K02888]
  RpL21 (122242882): large subunit ribosomal protein L21e [K02889]
  mRpL22 (122254768): large subunit ribosomal protein L22 [K02890]
  mRpL23 (122249913): 39S ribosomal protein L23, mitochondrial-like [K02892]
  122243258: large subunit ribosomal protein L23Ae [K02893]
  RpL23 (122264968): large subunit ribosomal protein L23e [K02894]
  mRpL24 (122252755): large subunit ribosomal protein L24 [K02895]
  RpL26 (122257915): large subunit ribosomal protein L26e [K02898]
  mRpL27 (122260467): large subunit ribosomal protein L27 [K02899]
  RpL27A (122256215): large subunit ribosomal protein L27Ae [K02900]
  RpL27 (122245846): large subunit ribosomal protein L27e [K02901]
  mRpL28 (122261116): large subunit ribosomal protein L28 [K02902]
  RpL28 (122264653): large subunit ribosomal protein L28e [K02903]
  mRpL3 (122245800): large subunit ribosomal protein L3 [K02906]
  mRpL30 (122262780): large subunit ribosomal protein L30 [K02907]
  RpL30 (122265004): large subunit ribosomal protein L30e [K02908]
  RpL31 (122267137): large subunit ribosomal protein L31e [K02910]
  mRpL32 (122267986): large subunit ribosomal protein L32 [K02911]
  RpL32 (122261532): large subunit ribosomal protein L32e [K02912]
  mRpL33 (147470444): large subunit ribosomal protein L33 [K02913]
  mRpL34 (122257385): large subunit ribosomal protein L34 [K02914]
  122266291: large subunit ribosomal protein L34e [K02915]
  mRpL35 (122254750): large subunit ribosomal protein L35 [K02916]
  RpL35A (122265118): large subunit ribosomal protein L35Ae [K02917]
  RpL35 (122250057): large subunit ribosomal protein L35e [K02918]
  mRpL36 (122260337): large subunit ribosomal protein L36 [K02919]
  RpL37A (122258072): large subunit ribosomal protein L37Ae [K02921]
  122258362: 60S ribosomal protein L37-like isoform X1 [K02922]
  122264987: 60S ribosomal protein L3-like isoform X1 [K02925]
  mRpL4 (122267667): large subunit ribosomal protein L4 [K02926]
  RpL40 (122254834): ubiquitin-large subunit ribosomal protein L40e [K02927]
  RpL36A (122266703): large subunit ribosomal protein L44e [K02929]
  RpL4 (122248661): large subunit ribosomal protein L4e [K02930]
  122258643: large subunit ribosomal protein L6e [K02934]
  mRpL12 (122255086): large subunit ribosomal protein L7/L12 [K02935]
  122266834: large subunit ribosomal protein L7Ae [K02936]
  122255921: 60S ribosomal protein L7-like [K02937]
  RpL7 (122265630): 60S ribosomal protein L7-like [K02937]
  RpL8 (122255642): large subunit ribosomal protein L8e [K02938]
  mRpL9 (122250389): large subunit ribosomal protein L9 [K02939]
  RpL9 (122251645): large subunit ribosomal protein L9e [K02940]
  RpLP0 (122248604): large subunit ribosomal protein LP0 [K02941]
  RpLP1 (122256562): large subunit ribosomal protein LP1 [K02942]
  mRpS10 (122256542): small subunit ribosomal protein S10 [K02946]
  122250460: small subunit ribosomal protein S10e [K02947]
  mRpS11 (122261333): small subunit ribosomal protein S11 [K02948]
  RpS11 (122260499): small subunit ribosomal protein S11e [K02949]
  tko (122250663): small subunit ribosomal protein S12 [K02950]
  RpS12 (122267658): small subunit ribosomal protein S12e [K02951]
  RpS13 (122268032): small subunit ribosomal protein S13e [K02953]
  mRpS14 (122243072): small subunit ribosomal protein S14 [K02954]
  122247678: small subunit ribosomal protein S14e [K02955]
  bonsai (122257458): small subunit ribosomal protein S15 [K02956]
  122257236: small subunit ribosomal protein S15Ae [K02957]
  RpS15 (122249465): small subunit ribosomal protein S15e [K02958]
  mRpS16 (122265249): small subunit ribosomal protein S16 [K02959]
  RpS16 (122251584): small subunit ribosomal protein S16e [K02960]
  mRpS17 (122266913): small subunit ribosomal protein S17 [K02961]
  RpS17 (122254831): small subunit ribosomal protein S17e [K02962]
  RpS18 (122247106): small subunit ribosomal protein S18e [K02964]
  RpS19a (122256463): small subunit ribosomal protein S19e [K02966]
  mRpS2 (122255802): small subunit ribosomal protein S2 [K02967]
  RpS20 (122259475): small subunit ribosomal protein S20e [K02969]
  mRpS21 (122247269): small subunit ribosomal protein S21 [K02970]
  RpS21 (122246157): small subunit ribosomal protein S21e [K02971]
  RpS23 (122251586): small subunit ribosomal protein S23e [K02973]
  RpS24 (122252078): small subunit ribosomal protein S24e [K02974]
  RpS26 (122265591): small subunit ribosomal protein S26e [K02976]
  RpS27 (122253138): small subunit ribosomal protein S27e [K02978]
  RpS2 (122247134): small subunit ribosomal protein S2e [K02981]
  RpS30 (122249419): small subunit ribosomal protein S30e [K02983]
  RpS3A (122268135): small subunit ribosomal protein S3Ae [K02984]
  RpS3 (122264223): small subunit ribosomal protein S3e [K02985]
  122259498: small subunit ribosomal protein S4 [K02986]
  RpS4 (122264509): small subunit ribosomal protein S4e [K02987]
  mRpS5 (122248615): small subunit ribosomal protein S5 [K02988]
  122251976: small subunit ribosomal protein S5e [K02989]
  mRpS6 (122259835): small subunit ribosomal protein S6 [K02990]
  RpS6 (122245728): small subunit ribosomal protein S6e [K02991]
  mRpS7 (122246267): small subunit ribosomal protein S7 [K02992]
  RpS7 (122257411): small subunit ribosomal protein S7e [K02993]
  RpS8 (122243301): small subunit ribosomal protein S8e [K02995]
  mRpS9 (122267069): small subunit ribosomal protein S9 [K02996]
  RpS9 (122245771): small subunit ribosomal protein S9e [K02997]
  sta (122265832): small subunit ribosomal protein SAe [K02998]
  Rack1 (122246520): guanine nucleotide-binding protein subunit beta-2-like 1 protein [K14753]
  122248665: peptidyl-tRNA hydrolase ICT1 (large subunit ribosomal protein L58) [K15033; EC 3.1.1.29]
  mRpS18B (122250625): small subunit ribosomal protein S18b, mitochondrial [K16174]
  122248861: uncharacterized protein LOC122248861 isoform X1 [K16830]
  mRpS22 (122245796): small subunit ribosomal protein S22 [K17401]
  mRpS23 (122254424): small subunit ribosomal protein S23 [K17402]
  mRpS24 (122254475): small subunit ribosomal protein S24 [K17403]
  mRpS25 (122245673): small subunit ribosomal protein S25 [K17404]
  mRpS26 (122265432): small subunit ribosomal protein S26 [K17405]
  122252332: small subunit ribosomal protein S27 [K17406]
  mRpS28 (122249989): small subunit ribosomal protein S28 [K17407]
  mRpS29 (122253463): small subunit ribosomal protein S29 [K17408]
  mRpS30 (122258005): small subunit ribosomal protein S30 [K17409]
  mRpS31 (122249115): small subunit ribosomal protein S31 [K17410]
  mRpS33 (122258172): small subunit ribosomal protein S33 [K17411]
  mRpS34 (122266406): small subunit ribosomal protein S34 [K17412]
  mRpS35 (122266830): small subunit ribosomal protein S35 [K17413]
  122264886: small subunit ribosomal protein S36 [K17414]
  mRpL37 (122252976): large subunit ribosomal protein L37 [K17418]
  mRpL38 (122259879): large subunit ribosomal protein L38 [K17419]
  mRpL39 (122248794): large subunit ribosomal protein L39 [K17420]
  mRpL41 (122266778): 39S ribosomal protein L41, mitochondrial-like [K17422]
  mRpL42 (122258964): large subunit ribosomal protein L42 [K17423]
  mRpL43 (122266599): large subunit ribosomal protein L43 [K17424]
  mRpL44 (122255870): large subunit ribosomal protein L44 [K17425; EC 3.1.26.-]
  mRpL46 (122253567): large subunit ribosomal protein L46 [K17427]
  mRpL47 (122246893): large subunit ribosomal protein L47 [K17428]
  mRpL48 (122261935): large subunit ribosomal protein L48 [K17429]
  mRpL49 (122267023): large subunit ribosomal protein L49 [K17430]
  mRpL50 (122245916): large subunit ribosomal protein L50 [K17431]
  mRpL51 (122255070): large subunit ribosomal protein L51 [K17432]
  mRpL52 (122263230): large subunit ribosomal protein L52 [K17433]
  mRpL54 (122250922): large subunit ribosomal protein L54 [K17435]
  mRpL55 (122262013): large subunit ribosomal protein L55 [K17436]
  122262186: pentatricopeptide repeat domain-containing protein 3 (small subunit ribosomal protein S39) [K17659]

This pathway is Ribosome - Penaeus japonicus (kuruma prawn).
KEGG pathway pja03010
Class: Genetic Information Processing > Translation
